Peptidyl-diphthamide biosynthesis in Nitrosopumilus piranensis

Class: Protein modification. Proteins placed by automatic annotation (unreviewed entries).

Member: 2-(3-amino-3-carboxypropyl)histidine synthase (EC 2.5.1.108). Genes: NPIRD3C_0492 (A0A0C5BTU3)
  L-histidyl-[translation elongation factor 2] + S-adenosyl-L-methionine = 2-[(3S)-amino-3-carboxypropyl]-L-histidyl-[translation elongation factor 2] + S-methyl-5'-thioadenosine + H(+) [RHEA:36783]
Other members. Genes: NPIRD3C_0827 (A0A0C5BV21)
